Organism: Rattus norvegicus (translated from human by orthology)
Evidence: text mining, prediction, high-throughput screens or automatic expansion of pathway diagrams; not curated as such by hand

Text-mined or predicted regulation:
1. Egfr acts on [this gene product] [REACH; PMID 29036202]
2. Ifnb1 (Interferon beta) acts on [this gene product] [Sparser; PMID 23399035]
3. Prkcb (Protein kinase C beta type) acts on [this gene product] [NetworKIN; PMID 17570479]
4. Prkg1 acts on [this gene product] [NetworKIN; PMID 17570479]
5. Sp1 (Transcription factor Sp1) induces transcription of [this gene product] [ARACNe-GTEx, ExTRI, FANTOM4, DoRothEA confidence D; PMID 12954221, 16339759, 22873641, 14645369]
6. Atf4 (Cyclic AMP-dependent transcription factor ATF-4) induces transcription of [this gene product] [ExTRI; PMID 17141186, 21146245, 23009153]
7. Tp53 (Cellular tumor antigen p53) induces transcription of [this gene product] [ExTRI; PMID 10082513, 19416861]
8. Atf3 (Cyclic AMP-dependent transcription factor ATF-3) induces transcription of [this gene product] [ExTRI; PMID 16613840]
9. Ddit3 induces transcription of [this gene product] [ExTRI; PMID 19074988]
10. Myc (Myc proto-oncogene protein) induces transcription of [this gene product] [ExTRI; PMID 8327497]
11. Rela induces transcription of [this gene product] [GEREDB; PMID 9333018]
12. Sp3 induces transcription of [this gene product] [ExTRI; PMID 12954221]
13. Transcription factors without a cited paper, each regulates transcription of [this gene product]: Fos, Foxa1, Gata2 [PAZAR, DoRothEA confidence D]; Kmt2a [ReMap, DoRothEA confidence D]

Target: A0A0G2K100
Identifier: A0A0G2K100